Triacylglycerol biosynthesis in Photobacterium profundum SS9

Class: Glycerolipid metabolism. Proteins placed by automatic annotation (unreviewed entries).

Member: diacylglycerol O-acyltransferase (EC 2.3.1.20). Genes: PBPRA2215 (Q6LQ15)
  an acyl-CoA + a 1,2-diacyl-sn-glycerol = a triacyl-sn-glycerol + CoA [RHEA:10868]
